Pathway: ABC transporters - Planktothrix agardhii
KEGG pathway pagh02010
Organism: Planktothrix agardhii (Prokaryotes > Bacteria > Cyanobacteriota > Planktothrix)
Projected from a reference pathway through KEGG orthologs, so not all of it need apply to this organism.
Class: Environmental Information Processing > Membrane transport

The ATP-binding cassette (ABC) transporters form one of the largest known protein families, and are widespread in bacteria, archaea, and eukaryotes. They couple ATP hydrolysis to active transport of a wide variety of substrates such as ions, sugars, lipids, sterols, peptides, proteins, and drugs. The structure of a prokaryotic ABC transporter usually consists of three components; typically two integral membrane proteins each having six transmembrane segments, two peripheral proteins that bind and hydrolyze ATP, and a periplasmic (or lipoprotein) substrate-binding protein. Many of the genes for the three components form operons as in fact observed in many bacterial and archaeal genomes. On the other hand, in a typical eukaryotic ABC transporter, the membrane spanning protein and the ATP-binding protein are fused, forming a multi-domain protein with the membrane-spanning domain (MSD) and the nucleotide-binding domain (NBD).

Interactions and regulation (reference wiring, genes placed by orthology)
- Sulfate/Thiosulfate is linked to the complex of cysA + cysW + NIES204_22580 [cysU] (relation type not given).
- Orthophosphate is linked to the complex of pstB + pstA + pstC + sphX/pstS/NIES204_42970 [pstS] (relation type not given).
- HCO3- is linked to the complex of NIES204_02880 [cmpD] + cmcC + NIES204_02900 [cmpB] + NIES204_02910 [cmpA] (relation type not given).
- Nitrate/Nitrite/Cyanate is linked to the complex of nrtD + nrtC + nrtB + nrtA (relation type not given).
- Lipopolysaccharide is linked to the complex of NIES204_27860 [wzt] + NIES204_27850 [wzm] (relation type not given).
- Spermidine/Putrescine is linked to the complex of NIES204_21290 [potA]/NIES204_22790 [potA] + NIES204_21260 [potB]/NIES204_40280 [potB] + NIES204_21270 [potC]/NIES204_40270 [potC] + NIES204_21280 [potD]/NIES204_40290 [potD] (relation type not given).
- Fe3+ is linked to the complex of NIES204_42860 [afuC] + NIES204_42850 [afuB] + NIES204_19800 [afuA] (relation type not given).
- Molybdate is linked to the complex of NIES204_10200 [modC] + NIES204_10210 [modA] (relation type not given).
- L-Amino acid is linked to the complex of NIES204_04110 [aapP] + NIES204_04160 [aapM] + NIES204_35720 [aapQ] + NIES204_35710 [aapJ] (relation type not given).
- L-Arginine/L-Lysine/L-Histidine is linked to the complex of NIES204_41330 [artQ] + NIES204_41320 [artR] (relation type not given).
- Lipopolysaccharide is linked to the complex of NIES204_20060 [lptB] + NIES204_20070 [lptG] (relation type not given).
- Maltose/Maltodextrin is linked to NIES204_39380 [msmX]/NIES204_16390 [msmX] (relation type not given).
- Betaine/Choline/L-Proline is linked to the complex of NIES204_26380 [proV] + proX (relation type not given).
- Galactose oligosaccharide/Cyclomaltodextrin/Maltodextrin is linked to NIES204_39380 [msmX]/NIES204_16390 [msmX] (relation type not given).
- L-Valine/L-Leucine/L-Isoleucine is linked to the complex of NIES204_21150 [livF] + NIES204_21140 [livG] + NIES204_21130 [livM] + NIES204_21120 [livH] + NIES204_31010 [livK] (relation type not given).
- Melibiose/Raffinose/Isomaltotriose is linked to NIES204_39380 [msmX]/NIES204_16390 [msmX] (relation type not given).
- Mannitol/D-Sorbitol is linked to NIES204_39380 [msmX]/NIES204_16390 [msmX] (relation type not given).
- Urea is linked to the complex of urtE + urtD + urtC + urtB + urtA (relation type not given).
- Sucrose/Maltose/alpha,alpha-Trehalose is linked to NIES204_39380 [msmX]/NIES204_16390 [msmX] (relation type not given).
- alpha,alpha-Trehalose/Maltose is linked to the complex of NIES204_16380 [thuG] + NIES204_16370 [thuF] + ugpB (relation type not given).
- Cellobiose is linked to NIES204_39380 [msmX]/NIES204_16390 [msmX] (relation type not given).
- Chitobiose is linked to the complex of NIES204_27700 [chiG] + NIES204_42330 [chiF] + NIES204_38940 [chiE] (relation type not given).
- alpha-1,5-L-Arabinobiose/alpha-1,5-L-Arabinotriose/alpha-1,5-L-Arabinotetraose is linked to NIES204_39380 [msmX]/NIES204_16390 [msmX] (relation type not given).
- Chitobiose is linked to NIES204_39380 [msmX]/NIES204_16390 [msmX] (relation type not given).
- Phospholipid is linked to the complex of NIES204_07440 [mlaF] + NIES204_23780 [mlaE] + NIES204_15140 [mlaD] (relation type not given).
- D-Glucose/D-Mannose is linked to NIES204_39380 [msmX]/NIES204_16390 [msmX] (relation type not given).
- Zinc cation is linked to the complex of znuA/NIES204_04940 [znuC] + NIES204_17860 [znuB]/NIES204_04950 [znuB] + NIES204_22290 [znuA]/NIES204_04930 [znuA] (relation type not given).
- Cobalt ion is linked to the complex of NIES204_01610 [cbiQ] + NIES204_01620 [cbiM] + NIES204_01600 [cbiO] (relation type not given).
- Nickel is linked to the complex of NIES204_01610 [cbiQ] + NIES204_01620 [cbiM] + NIES204_01600 [cbiO] (relation type not given).
- Biotin is linked to NIES204_17280 [bioY] (relation type not given).
- Biotin is linked to the complex of cbiQ + NIES204_36620 [ecfA1] + NIES204_17280 [bioY] + NIES204_15560 [ecfA2] (relation type not given).

Genes
- NIES204_22560: sulfate ABC transporter, periplasmic sulfate-binding protein [K23163]
- NIES204_22580: sulfate ABC transporter, inner membrane subunit CysT [K02046]
- cysW (NIES204_22590): sulfate transport system permease protein [K02047]
- cysA (NIES204_22600): sulfate transport system ATP-binding protein [K02045; EC 7.3.2.3]
- nrtA (NIES204_38570): nitrate transport protein NrtA [K15576]
- nrtB (NIES204_38580): nitrate ABC transporter, inner membrane subunit [K15577]
- nrtC (NIES204_38590): nitrate ABC transporter, ATPase subunits C and D [K15578; EC 7.3.2.4]
- nrtD (NIES204_38600): nitrate transport ATP-binding protein NrtD [K15579]
- NIES204_02910: ABC-type bicarbonate transport system substrate-binding protein [K11950]
- NIES204_02900: nitrate ABC transporter, inner membrane subunit [K11951]
- cmcC (NIES204_02890): bicarbonate transport ATP-binding protein CmpC [K11952; EC 7.3.2.-]
- NIES204_02880: nitrate ABC transporter, ATPase subunits C and D [K11953; EC 7.3.2.-]
- NIES204_10210: molybdenum ABC transporter, periplasmic molybdate-binding protein [K02020]
- NIES204_10200: molybdate ABC transporter, inner membrane subunit [K02017, K02018; EC 7.3.2.5]
- NIES204_19800: extracellular solute-binding protein [K02012]
- NIES204_42850: binding-protein-dependent transport systems inner membrane component [K02011]
- NIES204_42860: putative ABC transporter ATP-binding protein [K02010; EC 7.2.2.7]
- NIES204_21280: putative polyamine ABC transporter substrate-binding protein [K11069]
- NIES204_40290: putative spermidine/putrescine ABC transporter substrate-binding protein [K11069]
- NIES204_21270: putative ABC transporter permease protein [K11070]
- NIES204_40270: ABC transporter permease protein [K11070]
- NIES204_21260: binding-protein-dependent transport systems inner membrane component [K11071]
- NIES204_40280: binding-protein-dependent transport systems inner membrane component [K11071]
- NIES204_21290: putative polyamine ABC transporter ATP-binding protein [K11072; EC 7.6.2.11]
- NIES204_22790: putative spermidine/putrescine ABC transporter ATP-binding subunit [K11072; EC 7.6.2.11]
- proX (NIES204_26370): glycine betaine transporter periplasmic subunit [K02001, K02002]
- NIES204_26380: glycine betaine/L-proline ABC transporter, ATPase subunit [K02000; EC 7.6.2.9]
- NIES204_39380: sugar ABC transporter, ATP-binding protein [K10112; EC 7.5.2.-]
- NIES204_16390: sugar ABC transporter ATP-binding protein [K10112; EC 7.5.2.-]
- ugpB (NIES204_16360): sugar ABC transporter solute-binding protein [K10236]
- NIES204_16370: sugar ABC transporter permease protein [K10237]
- NIES204_16380: sugar ABC transporter permease protein [K10238]
- NIES204_38940: putative ABC transport substrate-binding protein [K17244]
- NIES204_42330: permease protein of sugar ABC transporter [K17245]
- NIES204_27700: putative ABC transporter permease protein [K17246]
- NIES204_15140: hypothetical protein [K02067]
- NIES204_23780: hypothetical protein [K02066]
- NIES204_07440: ABC transporter related [K02065]
- sphX (NIES204_06070): ABC transporter, periplasmic phosphate-binding protein [K02040]
- NIES204_42970: periplasmic phosphate-binding protein of phosphate ABC transporter [K02040]
- pstS (NIES204_17260): phosphate ABC transporter, periplasmic phosphate-binding protein PstS [K02040]
- pstC (NIES204_17250): phosphate ABC transporter, inner membrane subunit PstC [K02037]
- pstA (NIES204_17240): phosphate ABC transporter, inner membrane subunit PstA [K02038]
- pstB (NIES204_17230): phosphate ABC transporter, ATP-binding protein PstB [K02036; EC 7.3.2.1]
- NIES204_35710: putative ABC transporter substrate-binding protein [K09969]
- NIES204_35720: putative ABC transporter permease protein [K09970]
- NIES204_04160: putative ABC transporter permease protein [K09971]
- NIES204_04110: putative ABC transporter ATP-binding protein [K09972; EC 7.4.2.1]
- NIES204_41330: polar amino acid ABC transporter, inner membrane subunit [K17077, K23059]
- NIES204_41320: ABC transporter related [K23060; EC 7.4.2.1]
- NIES204_31010: extracellular ligand-binding receptor [K01999]
- NIES204_21120: inner-membrane translocator [K01997]
- NIES204_21130: inner-membrane translocator [K01998]
- NIES204_21140: branched-chain amino acid ABC transporter, ATP-binding protein [K01995]
- NIES204_21150: amino acid transport system ATP-binding protein [K01996]
- urtA (NIES204_31200): urea ABC transporter substrate-binding protein [K11959]
- urtB (NIES204_31190): urea ABC transporter permease protein [K11960]
- urtC (NIES204_31180): urea transport system permease protein [K11961]
- urtD (NIES204_31170): urea ABC transporter, ATP-binding protein UrtD [K11962]
- urtE (NIES204_31160): urea ABC transporter, ATP-binding protein UrtE [K11963]
- NIES204_22290: periplasmic solute binding protein [K09815]
- NIES204_04930: periplasmic solute binding protein [K09815]
- NIES204_17860: ABC-3 protein [K09816]
- NIES204_04950: ABC-3 protein [K09816]
- znuA (NIES204_22300): zinc ABC transporter, ATP-binding protein [K09817; EC 7.2.2.20]
- NIES204_04940: ABC transporter-like protein [K09817; EC 7.2.2.20]
- NIES204_01620: cobalamin (vitamin B12) biosynthesis CbiM protein [K02007]
- NIES204_01610: cobalt transport protein [K02008]
- NIES204_01600: ABC transporter related [K02006]
- NIES204_17280: hypothetical protein [K03523]
- cbiQ (NIES204_09950): putative cobalt transport protein [K16785]
- NIES204_36620: putative ABC transporter ATP-binding protein [K16786; EC 7.-.-.-]
- NIES204_15560: ABC transporter, ATP-binding protein [K16787; EC 7.-.-.-]
- NIES204_27850: ABC-2 type transporter [K09690]
- NIES204_27860: putative ABC transporter ATP-binding protein [K09691; EC 7.5.2.14]
- NIES204_20070: hypothetical protein [K11720]
- NIES204_20060: ABC transporter ATP-binding protein [K06861; EC 7.5.2.5]
- NIES204_41540: ABC transporter ATP-binding protein [K11085; EC 7.5.2.6]
- NIES204_25200: ABC transporter ATP-binding protein [K18889]
- NIES204_27790: putative ABC transporter ATP-binding protein [K18890]
- NIES204_17800: cyclic nucleotide-binding protein [K11004]
- NIES204_27960: putative ABC transporter ATP-binding protein [K11004]
- NIES204_06800: ABC transporter ATP-binding protein [K02471]
- aerN (NIES204_06130): ABC-transporter ATP-binding protein [K02471]
- mvdA (NIES204_07330): ABC-transporter ATP-binding protein [K02471]
- ociD (NIES204_09260): ABC-transporter ATP-binding protein McnF [K02471]
- apnE (NIES204_09350): ABC transporter related [K02471]

Compounds on the reference map, across all species
Orthophosphate; L-Glutamate; D-Glucose; Heme; Manganese; Glycine; Zinc cation; L-Alanine; L-Lysine; L-Aspartate; Glutathione; Sulfate; L-Arginine; L-Glutamine; L-Serine; Copper; L-Ornithine; L-Phenylalanine; Urea; Nitrite; Sucrose; sn-Glycerol 3-phosphate; D-Fructose; Oligopeptide; Dipeptide; Choline; Glycerol; Biotin; D-Ribose; L-Leucine; Putrescine; L-Histidine; myo-Inositol; N-Acetyl-D-glucosamine; L-Proline; L-Amino acid; D-Mannose; Cobalt ion; D-Xylose; L-Valine; Cellobiose; L-Threonine; Maltose; Adenosine; Lactose; Nitrate; Taurine; Riboflavin; L-Arabinose; HCO3-; Nickel; Inosine; Uridine; Spermidine; Thiosulfate; Deoxyguanosine; D-Galacturonate; Lipopolysaccharide; Thiamine; Xylitol; Guanosine; Mannitol; L-Isoleucine; 5-Aminolevulinate; Pectate; Cytidine; Carnitine; L-Cystine; Raffinose; Erythritol; Deoxyuridine; Deoxyadenosine; Betaine; D-Sorbitol; D-Methionine; Phospholipid; Deoxycytidine; Choline sulfate; Cyclomaltodextrin; alpha,alpha-Trehalose; Orthophosphoric monoester; Hydroxyproline; Inositol 1-phosphate; 4-Trimethylammoniobutanoate; 4-Amino-5-hydroxymethyl-2-methylpyrimidine; Sodium cation; Cyanate; D-Allose; Phthalate; Xylobiose; Bacitracin; Chitobiose; Nopaline; D-Rhamnose; Xanthosine; Lipoprotein; Maltotriose; Maltodextrin; Oleandomycin; Isomaltotriose; Digalacturonate; 2-Aminoethylphosphonate; Galactose oligosaccharide; Methyl beta-D-galactoside; (E)-4-(Trimethylammonio)but-2-enoate; Octopine; Ciprofloxacin; Melibiose; Deoxyinosine; Vitamin B12; Fe(III)hydroxamate; Fe(III)dicitrate; Fe-enterobactin; Molybdate; Norfloxacin; Capsular polysaccharide; Lipo-oligosaccharide; Teichoic acid; Hemine; Sparfloxacin; Moxifloxacin; Polymyxin B; Colistin sulfate; Fe2+; Fe3+; Alkanesulfonate; Coelichelin; AI-2; Mannopine; Nickel(2+); N-Formyl-4-amino-5-aminomethyl-2-methylpyrimidine; alpha-1,5-L-Arabinobiose; alpha-1,5-L-Arabinotriose; alpha-1,5-L-Arabinotetraose; Aldotetraouronic acid; Tungstate; D-Galactofuranose; S-Methyl-L-cysteine; Maltotetraose
